A KEGG organism pathway
Organism: Tenacibaculum pacificus (Prokaryotes > Bacteria > Bacteroidota > Tenacibaculum)
Genes are placed on KEGG's reference pathway by orthology. The organism may not use every step.

Reaction sequence 1
1. D-Glucose 1-phosphate => dTDP-glucose. dTTP + D-Glucose 1-phosphate <=> Diphosphate + dTDP-glucose (R02328, EC 2.7.7.24). Catalysed by glucose-1-phosphate thymidylyltransferase: PG913_00160, rfbA (PG913_02640).
2. dTDP-glucose => dTDP-4-oxo-6-deoxy-D-glucose. dTDP-glucose <=> dTDP-4-oxo-6-deoxy-D-glucose + H2O (R06513, EC 4.2.1.46). Catalysed by dTDP-glucose 4,6-dehydratase: rfbB (PG913_02650).
3. dTDP-4-oxo-6-deoxy-D-glucose <=> dTDP-4-dehydro-beta-L-rhamnose (R06514, EC 5.1.3.13). Catalysed by dTDP-4-dehydrorhamnose 3,5-epimerase: rfbC (PG913_02645).
4. dTDP-4-dehydro-beta-L-rhamnose => dTDP-L-rhamnose. dTDP-L-rhamnose + NADP+ <=> dTDP-4-dehydro-beta-L-rhamnose + NADPH + H+ (R02777, EC 1.1.1.133). Catalysed by dTDP-4-dehydrorhamnose reductase: PG913_03000.

Name of this pathway: Polyketide sugar unit biosynthesis - Tenacibaculum pacificus
KEGG pathway tpac00523
Class: Metabolism > Metabolism of terpenoids and polyketides

Modules complete in this genome
* dTDP-L-Rha biosynthesis, Glc-1P => dTDP-L-Rha (M00793)
